Organism: Halapricum desulfuricans. Proteins placed by automatic annotation (unreviewed entries).

Sub-pathway: D-glyceraldehyde 3-phosphate and acetaldehyde from 2-deoxy-alpha-D-ribose 1-phosphate
Step 2 of 2: deoxyribose-phosphate aldolase (EC 4.1.2.4). Genes: deoC (HSR122_0690, A0A897NCH1)
  2-deoxy-D-ribose 5-phosphate = D-glyceraldehyde 3-phosphate + acetaldehyde [RHEA:12821]

Pathway: 2-deoxy-D-ribose 1-phosphate degradation (carbohydrate degradation) in Halapricum desulfuricans.
